# A0A8I6AH33
Organism: Rattus norvegicus (translated from human by orthology)
Identifier: A0A8I6AH33

Regulation collected from pathway and interaction resources:
A0A0G2JSI8 regulates transcription of A0A8I6AH33 [HTRIdb; PMID 20610535]
E2f4 regulates transcription of A0A8I6AH33 [HTRIdb; PMID 17531812]